MapMan bin: Protein modification > phosphorylation > TKL protein kinase superfamily > RLCK-VII receptor-like protein kinase families
Species: Coffea canephora
Database: MapMan bin assignment (PLAZA 5.0)
Identifier: 18.4.1.37
Parent bin: Protein modification > phosphorylation > TKL protein kinase superfamily
Child terms with annotated genes: Protein modification > phosphorylation > TKL protein kinase superfamily > RLCK-VII receptor-like protein kinase families > receptor-like protein kinase (RLCK-VIIa) (34); Protein modification > phosphorylation > TKL protein kinase superfamily > RLCK-VII receptor-like protein kinase families > receptor-like protein kinase (RLCK-VIIb) (1)

Protein modification > phosphorylation > TKL protein kinase superfamily > RLCK-VII receptor-like protein kinase families > receptor-like protein kinase (RLCK-VIIa) (34):
- Cc05_g13540
- Cc02_g07800
- Cc06_g03480
- Cc08_g01510
- Cc11_g13350
- Cc09_g02310
- Cc07_g11760
- Cc00_g01180
- Cc01_g11900
- Cc01_g06680
- Cc07_g03200
- Cc06_g12210
- Cc06_g08130
- Cc09_g10790
- Cc01_g17130
- Cc01_g00220
- Cc04_g01240
- Cc02_g25510
- Cc06_g02590
- Cc01_g12930
- Cc06_g23860
- Cc10_g00540
- Cc10_g00530
- Cc02_g11090
- Cc11_g13480
- Cc09_g03250
- Cc01_g12920
- Cc06_g00070
- Cc02_g32030
- Cc04_g13770
- Cc09_g01910
- Cc11_g17380
- Cc03_g02200
- Cc07_g01070

Protein modification > phosphorylation > TKL protein kinase superfamily > RLCK-VII receptor-like protein kinase families > receptor-like protein kinase (RLCK-VIIb) (1):
Cc11_g14360
